UDP-N-acetyl-alpha-D-glucosamine biosynthesis in Psychrosphaera saromensis

Class: Nucleotide-sugar biosynthesis. Proteins placed by automatic annotation (unreviewed entries).

Sub-pathway: UDP-N-acetyl-alpha-D-glucosamine from N-acetyl-alpha-D-glucosamine 1-phosphate
Step 1 of 1: UDP-N-acetylglucosamine diphosphorylase (EC 2.7.7.23); glucosamine-1-phosphate N-acetyltransferase (EC 2.3.1.157). Genes: glmU (BTO11_03165, A0A2S7US26)
  N-acetyl-alpha-D-glucosamine 1-phosphate + UTP + H(+) = UDP-N-acetyl-alpha-D-glucosamine + diphosphate [RHEA:13509]
  alpha-D-glucosamine 1-phosphate + acetyl-CoA = N-acetyl-alpha-D-glucosamine 1-phosphate + CoA + H(+) [RHEA:13725]
